MapMan bin: Cytoskeleton organisation > microfilament network > actin polymerisation > Arp2/3 actin polymerization initiation complex > component ArpC1
Species: Cardamine hirsuta
Database: MapMan bin assignment (PLAZA 5.0)
Identifier: 20.2.2.1.3
Parent bin: Cytoskeleton organisation > microfilament network > actin polymerisation > Arp2/3 actin polymerization initiation complex

Genes assigned to this bin (2):
- CARHR124910
- CARHR124390
